Organism: Emticicia agri. Proteins placed by automatic annotation (unreviewed entries).

Member: molybdopterin adenylyltransferase (EC 2.7.7.75). Genes: EWM59_23615 (A0A4Q5LUL7)
  molybdopterin + ATP + H(+) = adenylyl-molybdopterin + diphosphate [RHEA:31331]
Member: molybdopterin molybdotransferase (EC 2.10.1.1). Genes: EWM59_16430 (A0A4Q5LY31)
  adenylyl-molybdopterin + molybdate = Mo-molybdopterin + AMP + H(+) [RHEA:35047]
Member: GTP 3',8-cyclase (EC 4.1.99.22). Genes: moaA (EWM59_10905, A0A4Q5M185)
  GTP + AH2 + S-adenosyl-L-methionine = (8S)-3',8-cyclo-7,8-dihydroguanosine 5'-triphosphate + 5'-deoxyadenosine + L-methionine + A + H(+) [RHEA:49576]
Member: cyclic pyranopterin monophosphate synthase (EC 4.6.1.17). Genes: moaC (EWM59_16500, A0A4Q5LY20)
  (8S)-3',8-cyclo-7,8-dihydroguanosine 5'-triphosphate = cyclic pyranopterin phosphate + diphosphate [RHEA:49580]
Other members. Genes: moaD (EWM59_16515, A0A4Q5LXR8)

Pathway: molybdopterin biosynthesis (cofactor biosynthesis) in Emticicia agri.
